# Riboflavin metabolism - Thermosulfidibacter takaii
KEGG pathway ttk00740
Organism: Thermosulfidibacter takaii (Prokaryotes > Bacteria > Thermosulfidibacterota > Thermosulfidibacter)
Projected from a reference pathway through KEGG orthologs, so not all of it need apply to this organism.
Class: Metabolism > Metabolism of cofactors and vitamins

## Riboflavin biosynthesis, plants and bacteria, GTP => riboflavin/FMN/FAD (module M00125, partly present)
Step 1: GTP => 2,5-Diamino-6-(5-phospho-D-ribosylamino)pyrimidin-4(3H)-one. GTP + 4 H2O <=> Formate + 2,5-Diamino-6-(5-phospho-D-ribosylamino)pyrimidin-4(3H)-one + 2 Orthophosphate (R00425, EC 3.5.4.25). Catalysed by 3,4-dihydroxy 2-butanone 4-phosphate synthase / GTP cyclohydrolase II: ribBA (TST_1237).
Step 2: 2,5-Diamino-6-(5-phospho-D-ribosylamino)pyrimidin-4(3H)-one => 5-Amino-6-(5'-phosphoribosylamino)uracil. 2,5-Diamino-6-(5-phospho-D-ribosylamino)pyrimidin-4(3H)-one + H2O <=> 5-Amino-6-(5'-phosphoribosylamino)uracil + Ammonia (R03459, EC 3.5.4.26). Catalysed by diaminohydroxyphosphoribosylaminopyrimidine deaminase / 5-amino-6-(5-phosphoribosylamino)uracil reductase: ribD (TST_0579).
Step 3: 5-Amino-6-(5'-phosphoribosylamino)uracil => 5-Amino-6-(5'-phospho-D-ribitylamino)uracil. 5-Amino-6-(5'-phospho-D-ribitylamino)uracil + NADP+ <=> 5-Amino-6-(5'-phosphoribosylamino)uracil + NADPH + H+ (R03458, EC 1.1.1.193). Catalysed by diaminohydroxyphosphoribosylaminopyrimidine deaminase / 5-amino-6-(5-phosphoribosylamino)uracil reductase: ribD.
Step 4: 5-Amino-6-(5'-phospho-D-ribitylamino)uracil => 5-Amino-6-(1-D-ribitylamino)uracil. Reaction R07280. No gene is listed for this step.
Step 5: New starting compound: D-Ribulose 5-phosphate => L-3,4-Dihydroxybutan-2-one 4-phosphate. D-Ribulose 5-phosphate <=> L-3,4-Dihydroxybutan-2-one 4-phosphate + Formate (R07281, EC 4.1.99.12). Catalysed by 3,4-dihydroxy 2-butanone 4-phosphate synthase / GTP cyclohydrolase II: ribBA.
Step 6: 5-Amino-6-(1-D-ribitylamino)uracil + L-3,4-Dihydroxybutan-2-one 4-phosphate => 6,7-Dimethyl-8-(D-ribityl)lumazine. 5-Amino-6-(1-D-ribitylamino)uracil + L-3,4-Dihydroxybutan-2-one 4-phosphate <=> 6,7-Dimethyl-8-(D-ribityl)lumazine + 2 H2O + Orthophosphate (R04457, EC 2.5.1.78). Catalysed by 6,7-dimethyl-8-ribityllumazine synthase: ribH (TST_1238).
Step 7: 6,7-Dimethyl-8-(D-ribityl)lumazine => Riboflavin. 2 6,7-Dimethyl-8-(D-ribityl)lumazine <=> Riboflavin + 5-Amino-6-(1-D-ribitylamino)uracil (R00066, EC 2.5.1.9). Catalysed by riboflavin synthase: ribE (TST_0940).
Step 8: Riboflavin => FMN. ATP + Riboflavin <=> ADP + FMN (R00549, EC 2.7.1.26). Catalysed by riboflavin kinase / FMN adenylyltransferase: ribF (TST_0820).
Step 9: FMN => FAD. ATP + FMN <=> Diphosphate + FAD (R00161, EC 2.7.7.2). Catalysed by riboflavin kinase / FMN adenylyltransferase: ribF.

## Further reactions
Dimethylallyl phosphate + Reduced FMN => Prenylated FMNH2. Dimethylallyl phosphate + Reduced FMN <=> Prenylated FMNH2 + Orthophosphate (R11225, EC 2.5.1.129). Catalysed by flavin prenyltransferase: ubiX (TST_0273).
